# Amino acid metabolism > biosynthesis > pyruvate family > alanine > alanine aminotransferase

Organism: Ceratophyllum demersum
Source: MapMan bin assignment (PLAZA 5.0)

Genes assigned to this bin (3):
- CDE04G2535
- CDE06G0257
- CDE07G0870

Identifier: 4.1.3.1.1
Parent bin: Amino acid metabolism > biosynthesis > pyruvate family > alanine
